AMP biosynthesis via salvage pathway in Spirosoma sordidisoli

Class: Purine metabolism. Proteins placed by automatic annotation (unreviewed entries).

Sub-pathway: AMP from ADP
Step 1 of 1: adenylate kinase (EC 2.7.4.3). Genes: adk (EQG79_18735, A0A4Q2UNM0)
  AMP + ATP = 2 ADP [RHEA:12973]
